Organism: Bacillus infantis NRRL B-14911. Proteins placed by automatic annotation (unreviewed entries).

Sub-pathway: 7,8-dihydroneopterin triphosphate from GTP
Step 1 of 1: GTP cyclohydrolase I (EC 3.5.4.16). Genes: folE (N288_17060, U5L428)
  GTP + H2O = 7,8-dihydroneopterin 3'-triphosphate + formate + H(+) [RHEA:17473]

Pathway: 7,8-dihydroneopterin triphosphate biosynthesis (cofactor biosynthesis) in Bacillus infantis NRRL B-14911.
